MapMan bin: Coenzyme metabolism > NAD/NADP biosynthesis
Species: Chara braunii
Database: MapMan bin assignment (PLAZA 5.0)
Identifier: 7.9
Parent bin: Coenzyme metabolism
Child terms with annotated genes: Coenzyme metabolism > NAD/NADP biosynthesis > de-novo pathway (4); Coenzyme metabolism > NAD/NADP biosynthesis > Preiss-Handler salvage pathway (4); Coenzyme metabolism > NAD/NADP biosynthesis > nicotinamide/nicotinate mononucleotide adenylyltransferase (2); Coenzyme metabolism > NAD/NADP biosynthesis > NAD synthase (1); Coenzyme metabolism > NAD/NADP biosynthesis > NAD kinase (2)

Coenzyme metabolism > NAD/NADP biosynthesis > de-novo pathway (4):
CBR_g41133, CBR_g20372, CBR_g30917, CBR_g50939

Coenzyme metabolism > NAD/NADP biosynthesis > Preiss-Handler salvage pathway (4):
CBR_g3030, CBR_g16977, CBR_g51381, CBR_g54876

Coenzyme metabolism > NAD/NADP biosynthesis > nicotinamide/nicotinate mononucleotide adenylyltransferase (2):
CBR_g34363, CBR_g34381

Coenzyme metabolism > NAD/NADP biosynthesis > NAD synthase (1):
CBR_g19728

Coenzyme metabolism > NAD/NADP biosynthesis > NAD kinase (2):
CBR_g27885, CBR_g12698
